# Nutrient uptake > metal homeostasis > iron > chelation-based strategy uptake > ferric cation-chelator transporter (YSL)

Organism: Malus domestica
Source: MapMan bin assignment (PLAZA 5.0)

Genes assigned to this bin (10):
MD01G1225900, MD06G1118000, MD07G1296400, MD09G1008400, MD13G1006700, MD14G1125900, MD14G1126000, MD14G1246000, MD16G1001100, MD17G1002400

Identifier: 25.4.2.2.2
Parent bin: Nutrient uptake > metal homeostasis > iron > chelation-based strategy uptake
